UMP biosynthesis via salvage pathway in Oryza barthii

Class: Pyrimidine metabolism. Proteins placed by automatic annotation (unreviewed entries).

Sub-pathway: UMP from uridine
Step 1 of 1: uridine/cytidine kinase (EC 2.7.1.48). Genes: OBART08G21450 (A0A0D3H2G7), OBART09G15650 (A0A0D3H8N4)
  uridine + ATP = UMP + ADP + H(+) [RHEA:16825]
  cytidine + ATP = CMP + ADP + H(+) [RHEA:24674]
Step 1 of 1: uridine/cytidine kinase (EC 2.7.1.48). Genes: OBART02G11910 (A0A0D3F3H2), OBART11G09030 (A0A0D3HKD4)
  cytidine + ATP = CMP + ADP + H(+) [RHEA:24674]
  uridine + ATP = UMP + ADP + H(+) [RHEA:16825]
